Organism: Actinidia chinensis
Source: MapMan bin assignment (PLAZA 5.0)

Genes assigned to this bin (2):
- Actinidia01189
- Actinidia30310

MapMan bin: Phytohormone action > ethylene > perception and signal transduction > receptor regulatory factor (RTE/RTH)
Identifier: 11.5.2.2
Parent bin: Phytohormone action > ethylene > perception and signal transduction
